Reactions with no subsystem in Serinicoccus profundi MCCC 1A05965
Subsystem of EMBL GEMs Serinicoccus profundi MCCC 1A05965, a genome-scale metabolic model of Serinicoccus profundi MCCC 1A05965. It holds 18 reactions and 10 genes.

1. Arsenate reductase (thioredoxin) (ASR2), EC 1.20.4.4
   Arsenate + Reduced thioredoxin => Arsenite + H2O + Oxidized thioredoxin  (cytosol)
   Genes: WP_010149455.1

2. CYSS2, EC 2.5.1.47
   O-Acetyl-L-serine + Thiosulfate => Acetate + S-Sulfo-L-cysteine  (cytosol)
   Genes: WP_033228552.1

3. 3 hydroxyacyl CoA dehydratase  3 hydroxydodecanoyl CoA (ECOAH5_2)
   (S)-3-Hydroxydodecanoyl-CoA <=> H2O + Trans Dodec 2 enoyl CoA  (cytosol)
   Genes: WP_010148811.1

4. NAD(P)H-flavin oxidoreductase (FLDO), EC 1.5.1.39
   Reduced FMN + Nicotinamide adenine dinucleotide phosphate => FMN + H+ + Nicotinamide adenine dinucleotide phosphate - reduced  (cytosol)
   Genes: WP_010146675.1

5. Glutaredoxin reductase (GRXR), EC 1.8.4.2
   Glutaredoxin (oxidized) + 2 Reduced glutathione => Glutaredoxin (reduced) + Oxidized glutathione  (cytosol)

6. Acetohydroxy acid isomeroreductase (KARA1i), EC 1.1.1.86
   (S)-2-Acetolactate + H+ + Nicotinamide adenine dinucleotide phosphate - reduced => (R)-2,3-Dihydroxy-3-methylbutanoate + Nicotinamide adenine dinucleotide phosphate  (cytosol)
   Genes: WP_010148978.1

7. 3-ketoacyl-CoA thiolase (KAT2), EC 2.3.1.9
   3-Oxohexanoyl-CoA + Coenzyme A => Acetyl-CoA + Butanoyl-CoA  (cytosol)
   Genes: WP_010148721.1

8. Hydroxymethylglutaryl CoA synthase (ir) (HMGCOASi), EC 2.3.3.10
   Acetoacetyl-CoA + Acetyl-CoA + H2O => Coenzyme A + H+ + Hydroxymethylglutaryl CoA  (cytosol)

9. 3-ketoacyl-CoA thiolase (KAT3), EC 2.3.1.9
   3-Oxooctanoyl-CoA + Coenzyme A => Acetyl-CoA + Hexanoyl-CoA (n-C6:0CoA)  (cytosol)
   Genes: WP_010148721.1

10. 3-ketoacyl-CoA thiolase (KAT4), EC 2.3.1.9
   3-Oxodecanoyl-CoA + Coenzyme A => Acetyl-CoA + Octanoyl-CoA (n-C8:0CoA)  (cytosol)
   Genes: WP_010148721.1

11. 3-ketoacyl-CoA thiolase (KAT5), EC 2.3.1.9
   3-Oxododecanoyl-CoA + Coenzyme A => Acetyl-CoA + Decanoyl-CoA (n-C10:0CoA)  (cytosol)
   Genes: WP_010148721.1

12. 3-ketoacyl-CoA thiolase (KAT6), EC 2.3.1.9
   3-Oxotetradecanoyl-CoA + Coenzyme A => Acetyl-CoA + Dodecanoyl-CoA (n-C12:0CoA)  (cytosol)
   Genes: WP_010148721.1

13. 3-ketoacyl-CoA thiolase (KAT7), EC 2.3.1.9
   3-Oxohexadecanoyl-CoA + Coenzyme A => Acetyl-CoA + Tetradecanoyl-CoA (n-C14:0CoA)  (cytosol)
   Genes: WP_010148721.1

14. Nicotinate phosphoribosyltransferase (NCTPPRT)
   Nicotinate D-ribonucleotide + Diphosphate <=> H+ + Nicotinate + 5-Phospho-alpha-D-ribose 1-diphosphate  (cytosol)
   Genes: WP_010147736.1

15. Phosphoglycerate kinase (PGK_1)
   3-Phospho-D-glyceroyl phosphate + ADP <=> 3-Phospho-D-glycerate + ATP  (cytosol)
   Genes: WP_010148538.1

16. Phosphoglycerate mutase (PGM_1), EC 5.4.2.12
   3-Phospho-D-glycerate <=> D-Glycerate 2-phosphate  (cytosol)
   Genes: WP_010147601.1

17. PPGKr, EC 3.1.3.9
   D-Glucose 6-phosphate + H2O => D-Glucose + Phosphate  (cytosol)
   Genes: WP_010146567.1

18. Biomass reaction (Growth)
   0.000215957 10-Formyltetrahydrofolate + 0.497466 L-Alanine + 0.000215957 S-Adenosyl-L-methionine + 0.286451 L-Arginine + 0.233442 L-Asparagine + 0.233442 L-Aspartate + 52.4155 ATP + 0.00504062 Calcium + 0.00504062 Chloride + 0.000557809 Coenzyme A + 9.68419e-05 Co2+ + 0.129292 CTP + 0.000686609 Cu2+ + 0.0886878 L-Cysteine + 0.0253397 DATP + 0.0261638 DCTP + 0.0261638 DGTP + 0.0253397 DTTP + 0.000215957 Flavin adenine dinucleotide oxidized + 0.00650293 Fe2+ + 0.00756142 Fe3+ + 0.254849 L-Glutamine + 0.254849 L-Glutamate + 0.59329 Glycine + 0.208303 GTP + 47.0666 H2O + 0.0917461 L-Histidine + 0.281354 L-Isoleucine + 0.189029 Potassium + 0.436303 L-Leucine + 0.332324 L-Lysine + 0.148832 L-Methionine + 0.00840103 Magnesium + 0.000215957 5,10-Methylenetetrahydrofolate + 0.000669178 Mn2+ + 9.68419e-05 Menaquinol 8 + 0.00177318 Nicotinamide adenine dinucleotide + 0.000432883 Nicotinamide adenine dinucleotide phosphate + 0.179414 L-Phenylalanine + 0.214074 L-Proline + 0.000215957 Pyridoxal 5'-phosphate + 0.000215957 Riboflavin + 0.208977 L-Serine + 0.004201 Sulfate + 0.000215957 5,6,7,8-Tetrahydrofolate + 0.000215957 Thiamine diphosphate + 0.245675 L-Threonine + 0.0550478 L-Tryptophan + 0.133541 L-Tyrosine + 0.0968419 Undecaprenyl-diphospho-N-acetylmuramoyl-(N-acetylglucosamine)-L-ala-D-glu-meso-2,6-diaminopimeloyl-D-ala-D-ala + 0.139553 UTP + 0.409798 L-Valine + 0.000330231 Zinc => 52.2462 ADP + 52.2462 H+ + 52.242 Phosphate + 0.749462 Diphosphate  (cytosol)

Genes: WP_010149455.1, WP_033228552.1, WP_010148811.1, WP_010146675.1, WP_010148978.1, WP_010148721.1, WP_010147736.1, WP_010148538.1, WP_010147601.1, WP_010146567.1